Glycogen biosynthesis in Achromobacter pestifer

Class: Glycan biosynthesis. Proteins placed by automatic annotation (unreviewed entries).

Member: starch synthase (EC 2.4.1.21). Genes: glgA (LMG3431_00634, A0A6S6YLD2)
  [(1->4)-alpha-D-glucosyl](n) + ADP-alpha-D-glucose = [(1->4)-alpha-D-glucosyl](n+1) + ADP + H(+) [RHEA:18189]
Other members. Genes: glgB (LMG3431_00637, A0A6S6YJK4)
